AGORA2 Dorea formicigenerans ERR2221275: NAD metabolism
Organism: Dorea formicigenerans ERR2221275
17 reactions and 12 genes.

reaction | equation | compartment | EC | gene rule | PMID
L-aspartate oxidase | L-aspartate + H2O + O2 => Hydrogen peroxide + Ammonium + Oxaloacetate | cytosol | 1.4.3.16 | ERR2221275.contigs.RAST.CDS.3141 | -
L-aspartate oxidase | L-aspartate + Fumarate => H+ + Iminoaspartate + Succinate | cytosol | 1.4.3.16 | - | -
quinolinate synthase | Dihydroxyacetone phosphate + Iminoaspartate => 2 H2O + phosphate + quinolinate(2-) | cytosol | 4.1.99.- | ERR2221275.contigs.RAST.CDS.3140 | -
Nicotinate-Nucleotide Diphosphorylase (Carboxylating) | 2 H+ + 5-Phospho-alpha-D-ribose 1-diphosphate + quinolinate(2-) => CO2 + Nicotinate D-ribonucleotide + Diphosphate | cytosol | 2.4.2.19 | ERR2221275.contigs.RAST.CDS.3142 | -
Nicotinate-Nucleotide Adenylyltransferase | ATP + H+ + Nicotinate D-ribonucleotide => Deamino-NAD+ + Diphosphate | cytosol | 2.7.7.1, 2.7.7.18 | ERR2221275.contigs.RAST.CDS.3201 | -
NAD synthase (nh3) | ATP + Deamino-NAD+ + Ammonium => AMP + H+ + NAD+ + Diphosphate | cytosol | 6.3.1.5, 6.3.5.1 | ERR2221275.contigs.RAST.CDS.236 | -
NAD Synthase (Glutamine-Hydrolysing) | ATP + Deamino-NAD+ + L-glutamine + H2O => AMP + L-glutamate + H+ + NAD+ + Diphosphate | cytosol | 6.3.5.1 | ERR2221275.contigs.RAST.CDS.236 | -
Nicotinate-nucleotide dimethylbenzimidazole phosphoribosyltransferase | 5,6-Dimethylbenzimidazole + Nicotinate D-ribonucleotide => N1-(5-Phospho-alpha-D-ribosyl)-5,6-dimethylbenzimidazole + H+ + Nicotinate | cytosol | 2.4.2.21 | ERR2221275.contigs.RAST.CDS.702 | -
NAPRTase | H+ + Nicotinate + 5-Phospho-alpha-D-ribose 1-diphosphate => Nicotinate D-ribonucleotide + Diphosphate | cytosol | 2.4.2.11 | ERR2221275.contigs.RAST.CDS.2138 | -
Nicotinate D-Ribonucleotide Phosphohydrolase | H2O + Nicotinate D-ribonucleotide => Nicotinate D-ribonucleoside + phosphate | cytosol | 3.1.3.-, 3.1.3.5 | ERR2221275.contigs.RAST.CDS.2704 | -
nucleotide phosphatase | H+ + Nicotinate + alpha-D-Ribose 1-phosphate <=> Nicotinate D-ribonucleoside + phosphate | cytosol | 2.4.2.1 | ERR2221275.contigs.RAST.CDS.1697 | -
L-aspartate oxidase | L-aspartate + O2 => Hydrogen peroxide + H+ + Iminoaspartate | cytosol | 1.4.3.16 | ERR2221275.contigs.RAST.CDS.3141 | -
NAD Kinase | ATP + NAD+ => ADP + H+ + NADP+ | cytosol | 2.7.1.23 | ERR2221275.contigs.RAST.CDS.1609 | -
NAD kinase (dTTP) | dTTP + NAD+ => dTDP + H+ + NADP+ | cytosol | 2.7.1.23 | ERR2221275.contigs.RAST.CDS.1609 | -
nicotinamide-nucleotide adenylyltransferase | ATP + H+ + NMN => NAD+ + Diphosphate | cytosol | 2.7.7.1, 2.7.7.18 | ERR2221275.contigs.RAST.CDS.555 | -
Purine-Nucleoside Phosphorylase | phosphate + N-Ribosylnicotinamide <=> H+ + Nicotinamide + alpha-D-Ribose 1-phosphate | cytosol | 2.4.2.-, 2.4.2.1 | ERR2221275.contigs.RAST.CDS.1697 | -
nicotinamidase | H2O + Nicotinamide => Nicotinate + Ammonium | cytosol | 3.5.1.19 | ERR2221275.contigs.RAST.CDS.3344 | -